Organism: Rattus norvegicus (translated from human by orthology)

Regulation collected from pathway and interaction resources:
E2f4 regulates transcription of [this gene product] [HTRIdb; PMID 17531812]
Myc (Myc proto-oncogene protein) regulates transcription of [this gene product] [HTRIdb; PMID 18414489]

Target: Ccdc38
Identifier: F1LUB9